Organism: Carpinus fangiana
Source: MapMan bin assignment (PLAZA 5.0)

Granule initiation (3):
Cfa002061, Cfa009044, Cfa013134

Biosynthesis (18):
Cfa000217, Cfa002344, Cfa004980, Cfa006105, Cfa006813, Cfa007565, Cfa007827, Cfa008529, Cfa011899, Cfa013696, Cfa013857, Cfa014084, Cfa014191, Cfa015602, Cfa016235, Cfa016560, Cfa020723, Cfa025650

Degradation (27):
Cfa001224 Cfa001767 Cfa001784 Cfa003931 Cfa004522 Cfa004523 Cfa007638 Cfa007912 Cfa008685 Cfa009027 Cfa009028 Cfa009029 Cfa009191 Cfa011637 Cfa012358 Cfa014064 Cfa014451 Cfa014833 Cfa014834 Cfa015494 Cfa015495 Cfa017894 Cfa018551 Cfa018553 Cfa018554
Cfa019951 Cfa027134

MapMan bin: Carbohydrate metabolism > starch metabolism
Identifier: 3.2
Parent bin: Carbohydrate metabolism
Child terms with annotated genes: Carbohydrate metabolism > starch metabolism > granule initiation (3); Carbohydrate metabolism > starch metabolism > biosynthesis (18); Carbohydrate metabolism > starch metabolism > degradation (27)
